Glycerol fermentation in Teratosphaeria nubilosa

Class: Polyol metabolism. Proteins placed by automatic annotation (unreviewed entries).

Sub-pathway: glycerone phosphate from glycerol (oxidative route)
Step 2 of 2: glycerone kinase (EC 2.7.1.29); triokinase (EC 2.7.1.28). Genes: EJ03DRAFT_315470 (A0A6G1L416), EJ03DRAFT_52188 (A0A6G1LDR8)
  dihydroxyacetone + ATP = dihydroxyacetone phosphate + ADP + H(+) [RHEA:15773]
  D-glyceraldehyde + ATP = D-glyceraldehyde 3-phosphate + ADP + H(+) [RHEA:13941]
